Protein homeostasis > ubiquitin-proteasome system > membrane-associated protein degradation > ER-associated protein degradation (ERAD) > substrate extraction
Magnolia biondii, MapMan bin assignment (PLAZA 5.0)

Identifier: 19.2.4.2.2
Parent bin: Protein homeostasis > ubiquitin-proteasome system > membrane-associated protein degradation > ER-associated protein degradation (ERAD)
Child terms with annotated genes: Protein homeostasis > ubiquitin-proteasome system > membrane-associated protein degradation > ER-associated protein degradation (ERAD) > substrate extraction > substrate-to-CDC48 bridging factor (PUX1) (1); Protein homeostasis > ubiquitin-proteasome system > membrane-associated protein degradation > ER-associated protein degradation (ERAD) > substrate extraction > membrane protein retrotranslocase (DFM1) (2)

Protein homeostasis > ubiquitin-proteasome system > membrane-associated protein degradation > ER-associated protein degradation (ERAD) > substrate extraction > substrate-to-CDC48 bridging factor (PUX1) (1):
- MBI05_g32279_MAGBIO

Protein homeostasis > ubiquitin-proteasome system > membrane-associated protein degradation > ER-associated protein degradation (ERAD) > substrate extraction > membrane protein retrotranslocase (DFM1) (2):
- MBI04_g34106_MAGBIO
- MBI18_g43336_MAGBIO
